Organism: Corynebacterium tapiri. Proteins placed by automatic annotation (unreviewed entries).

Sub-pathway: dimethylallyl diphosphate from (2E)-4-hydroxy-3-methylbutenyl diphosphate
Step 1 of 1: 4-hydroxy-3-methylbut-2-enyl diphosphate reductase (EC 1.17.7.4). Genes: ispH (FHE74_00765, A0A5C4U6I9)
  dimethylallyl diphosphate + 2 oxidized [2Fe-2S]-[ferredoxin] + H2O = (2E)-4-hydroxy-3-methylbut-2-enyl diphosphate + 2 reduced [2Fe-2S]-[ferredoxin] + 2 H(+) [RHEA:24825]
  isopentenyl diphosphate + 2 oxidized [2Fe-2S]-[ferredoxin] + H2O = (2E)-4-hydroxy-3-methylbut-2-enyl diphosphate + 2 reduced [2Fe-2S]-[ferredoxin] + 2 H(+) [RHEA:24488]

Sub-pathway: dimethylallyl diphosphate from isopentenyl diphosphate
Step 1 of 1: isopentenyl-diphosphate Delta-isomerase (EC 5.3.3.2). Genes: idi (FHE74_07860, A0A5C4U3Z4)
  isopentenyl diphosphate = dimethylallyl diphosphate [RHEA:23284]

Pathway: dimethylallyl diphosphate biosynthesis (isoprenoid biosynthesis) in Corynebacterium tapiri.
